Organism: Scophthalmus maximus. Proteins placed by automatic annotation (unreviewed entries).

Sub-pathway: myo-inositol from D-glucose 6-phosphate
Step 1 of 2: inositol-3-phosphate synthase (EC 5.5.1.4). Genes: SMAX5B_021916 (A0A2U9CKP4)
  D-glucose 6-phosphate = 1D-myo-inositol 3-phosphate [RHEA:10716]
Step 2 of 2: inositol-phosphate phosphatase (EC 3.1.3.25). Genes: SMAX5B_009583 (A0A2U9CN40)
  a myo-inositol phosphate + H2O = myo-inositol + phosphate [RHEA:24056]
Step 2 of 2: inositol-phosphate phosphatase (EC 3.1.3.25); D-galactose 1-phosphate phosphatase (EC 3.1.3.94). Genes: SMAX5B_009511 (A0A2U9BHM5)
  a myo-inositol phosphate + H2O = myo-inositol + phosphate [RHEA:24056]
  glycerol 2-phosphate + H2O = glycerol + phosphate [RHEA:13105]
  alpha-D-glucose 1-phosphate + H2O = D-glucose + phosphate [RHEA:19933]
  1D-myo-inositol 3-phosphate + H2O = myo-inositol + phosphate [RHEA:30739]
  adenosine 2'-phosphate + H2O = adenosine + phosphate [RHEA:37343]
  1D-myo-inositol 6-phosphate + H2O = myo-inositol + phosphate [RHEA:44160]
  1D-myo-inositol 2-phosphate + H2O = myo-inositol + phosphate [RHEA:44152]
  1D-myo-inositol 4-phosphate + H2O = myo-inositol + phosphate [RHEA:30735]
  1D-myo-inositol 1-phosphate + H2O = myo-inositol + phosphate [RHEA:27670]
  1D-myo-inositol 5-phosphate + H2O = myo-inositol + phosphate [RHEA:44156]
  alpha-D-galactose 1-phosphate + H2O = D-galactose + phosphate [RHEA:29315]
  beta-D-fructose 1-phosphate + H2O = D-fructose + phosphate [RHEA:35603]
  D-glucose 6-phosphate + H2O = D-glucose + phosphate [RHEA:16689]
  scyllo-inositol 1-phosphate + H2O = scyllo-inositol + phosphate [RHEA:82131]
Step 2 of 2: inositol-phosphate phosphatase (EC 3.1.3.25); D-galactose 1-phosphate phosphatase (EC 3.1.3.94). Genes: SMAX5B_009511 (A0A2U9BHT7)
  a myo-inositol phosphate + H2O = myo-inositol + phosphate [RHEA:24056]
  alpha-D-glucose 1-phosphate + H2O = D-glucose + phosphate [RHEA:19933]
  adenosine 2'-phosphate + H2O = adenosine + phosphate [RHEA:37343]
  1D-myo-inositol 3-phosphate + H2O = myo-inositol + phosphate [RHEA:30739]
  1D-myo-inositol 5-phosphate + H2O = myo-inositol + phosphate [RHEA:44156]
  glycerol 2-phosphate + H2O = glycerol + phosphate [RHEA:13105]
  1D-myo-inositol 2-phosphate + H2O = myo-inositol + phosphate [RHEA:44152]
  alpha-D-galactose 1-phosphate + H2O = D-galactose + phosphate [RHEA:29315]
  1D-myo-inositol 1-phosphate + H2O = myo-inositol + phosphate [RHEA:27670]
  1D-myo-inositol 6-phosphate + H2O = myo-inositol + phosphate [RHEA:44160]
  1D-myo-inositol 4-phosphate + H2O = myo-inositol + phosphate [RHEA:30735]
  D-glucose 6-phosphate + H2O = D-glucose + phosphate [RHEA:16689]
  scyllo-inositol 1-phosphate + H2O = scyllo-inositol + phosphate [RHEA:82131]
  beta-D-fructose 1-phosphate + H2O = D-fructose + phosphate [RHEA:35603]
Step 2 of 2: inositol-phosphate phosphatase (EC 3.1.3.25); D-galactose 1-phosphate phosphatase (EC 3.1.3.94). Genes: SMAX5B_009591 (A0A2U9CMD8)
  a myo-inositol phosphate + H2O = myo-inositol + phosphate [RHEA:24056]
  alpha-D-glucose 1-phosphate + H2O = D-glucose + phosphate [RHEA:19933]
  1D-myo-inositol 2-phosphate + H2O = myo-inositol + phosphate [RHEA:44152]
  1D-myo-inositol 1-phosphate + H2O = myo-inositol + phosphate [RHEA:27670]
  glycerol 2-phosphate + H2O = glycerol + phosphate [RHEA:13105]
  adenosine 2'-phosphate + H2O = adenosine + phosphate [RHEA:37343]
  1D-myo-inositol 4-phosphate + H2O = myo-inositol + phosphate [RHEA:30735]
  alpha-D-galactose 1-phosphate + H2O = D-galactose + phosphate [RHEA:29315]
  1D-myo-inositol 6-phosphate + H2O = myo-inositol + phosphate [RHEA:44160]
  1D-myo-inositol 3-phosphate + H2O = myo-inositol + phosphate [RHEA:30739]
  1D-myo-inositol 5-phosphate + H2O = myo-inositol + phosphate [RHEA:44156]
  D-glucose 6-phosphate + H2O = D-glucose + phosphate [RHEA:16689]
  scyllo-inositol 1-phosphate + H2O = scyllo-inositol + phosphate [RHEA:82131]
  beta-D-fructose 1-phosphate + H2O = D-fructose + phosphate [RHEA:35603]
Step 2 of 2: inositol-phosphate phosphatase (EC 3.1.3.25); D-galactose 1-phosphate phosphatase (EC 3.1.3.94). Genes: SMAX5B_009591 (A0A2U9CKL8)
  a myo-inositol phosphate + H2O = myo-inositol + phosphate [RHEA:24056]
  alpha-D-galactose 1-phosphate + H2O = D-galactose + phosphate [RHEA:29315]
  1D-myo-inositol 5-phosphate + H2O = myo-inositol + phosphate [RHEA:44156]
  1D-myo-inositol 3-phosphate + H2O = myo-inositol + phosphate [RHEA:30739]
  1D-myo-inositol 2-phosphate + H2O = myo-inositol + phosphate [RHEA:44152]
  1D-myo-inositol 1-phosphate + H2O = myo-inositol + phosphate [RHEA:27670]
  glycerol 2-phosphate + H2O = glycerol + phosphate [RHEA:13105]
  adenosine 2'-phosphate + H2O = adenosine + phosphate [RHEA:37343]
  alpha-D-glucose 1-phosphate + H2O = D-glucose + phosphate [RHEA:19933]
  1D-myo-inositol 6-phosphate + H2O = myo-inositol + phosphate [RHEA:44160]
  1D-myo-inositol 4-phosphate + H2O = myo-inositol + phosphate [RHEA:30735]
  scyllo-inositol 1-phosphate + H2O = scyllo-inositol + phosphate [RHEA:82131]
  beta-D-fructose 1-phosphate + H2O = D-fructose + phosphate [RHEA:35603]
  D-glucose 6-phosphate + H2O = D-glucose + phosphate [RHEA:16689]
Step 2 of 2: inositol-phosphate phosphatase (EC 3.1.3.25); D-galactose 1-phosphate phosphatase (EC 3.1.3.94). Genes: SMAX5B_009591 (A0A2U9CLP9)
  a myo-inositol phosphate + H2O = myo-inositol + phosphate [RHEA:24056]
  1D-myo-inositol 4-phosphate + H2O = myo-inositol + phosphate [RHEA:30735]
  alpha-D-galactose 1-phosphate + H2O = D-galactose + phosphate [RHEA:29315]
  1D-myo-inositol 3-phosphate + H2O = myo-inositol + phosphate [RHEA:30739]
  1D-myo-inositol 5-phosphate + H2O = myo-inositol + phosphate [RHEA:44156]
  adenosine 2'-phosphate + H2O = adenosine + phosphate [RHEA:37343]
  1D-myo-inositol 6-phosphate + H2O = myo-inositol + phosphate [RHEA:44160]
  glycerol 2-phosphate + H2O = glycerol + phosphate [RHEA:13105]
  1D-myo-inositol 1-phosphate + H2O = myo-inositol + phosphate [RHEA:27670]
  1D-myo-inositol 2-phosphate + H2O = myo-inositol + phosphate [RHEA:44152]
  alpha-D-glucose 1-phosphate + H2O = D-glucose + phosphate [RHEA:19933]
  scyllo-inositol 1-phosphate + H2O = scyllo-inositol + phosphate [RHEA:82131]
  D-glucose 6-phosphate + H2O = D-glucose + phosphate [RHEA:16689]
  beta-D-fructose 1-phosphate + H2O = D-fructose + phosphate [RHEA:35603]
Step 2 of 2: inositol-phosphate phosphatase (EC 3.1.3.25); D-galactose 1-phosphate phosphatase (EC 3.1.3.94). Genes: SMAX5B_009591 (A0A2U9CR49)
  a myo-inositol phosphate + H2O = myo-inositol + phosphate [RHEA:24056]
  1D-myo-inositol 3-phosphate + H2O = myo-inositol + phosphate [RHEA:30739]
  1D-myo-inositol 2-phosphate + H2O = myo-inositol + phosphate [RHEA:44152]
  adenosine 2'-phosphate + H2O = adenosine + phosphate [RHEA:37343]
  1D-myo-inositol 1-phosphate + H2O = myo-inositol + phosphate [RHEA:27670]
  alpha-D-glucose 1-phosphate + H2O = D-glucose + phosphate [RHEA:19933]
  1D-myo-inositol 4-phosphate + H2O = myo-inositol + phosphate [RHEA:30735]
  glycerol 2-phosphate + H2O = glycerol + phosphate [RHEA:13105]
  1D-myo-inositol 6-phosphate + H2O = myo-inositol + phosphate [RHEA:44160]
  1D-myo-inositol 5-phosphate + H2O = myo-inositol + phosphate [RHEA:44156]
  alpha-D-galactose 1-phosphate + H2O = D-galactose + phosphate [RHEA:29315]
  beta-D-fructose 1-phosphate + H2O = D-fructose + phosphate [RHEA:35603]
  D-glucose 6-phosphate + H2O = D-glucose + phosphate [RHEA:16689]
  scyllo-inositol 1-phosphate + H2O = scyllo-inositol + phosphate [RHEA:82131]

Pathway: myo-inositol biosynthesis (polyol metabolism) in Scophthalmus maximus.
